Organism: Parasphingopyxis lamellibrachiae. Proteins placed by automatic annotation (unreviewed entries).

Sub-pathway: protein N(6)-(lipoyl)lysine from octanoyl-[acyl-carrier-protein]
Step 1 of 2: lipoyl(octanoyl) transferase (EC 2.3.1.181). Genes: lipB (DFR46_0223, A0A3D9FDV9)
  octanoyl-[ACP] + L-lysyl-[protein] = N(6)-octanoyl-L-lysyl-[protein] + holo-[ACP] + H(+) [RHEA:17665]
Step 2 of 2: lipoyl synthase (EC 2.8.1.8). Genes: lipA (DFR46_0565, A0A3D9FD32)
  [[Fe-S] cluster scaffold protein carrying a second [4Fe-4S](2+) cluster] + N(6)-octanoyl-L-lysyl-[protein] + 2 oxidized [2Fe-2S]-[ferredoxin] + 2 S-adenosyl-L-methionine + 4 H(+) = [[Fe-S] cluster scaffold protein] + N(6)-[(R)-dihydrolipoyl]-L-lysyl-[protein] + 4 Fe(3+) + 2 hydrogen sulfide + 2 5'-deoxyadenosine + 2 L-methionine + 2 reduced [2Fe-2S]-[ferredoxin] [RHEA:16585]

Pathway: protein lipoylation via endogenous pathway (protein modification) in Parasphingopyxis lamellibrachiae.
